Gut microbiome atlas model msp_1833: Propanoate metabolism
Organism: unclassified Ruminococcus (metagenomic species pangenome msp_1833)
13 reactions.
The model file names no subsystems; reactions are grouped by the subsystem or pathway that their identifiers have in BiGG, VMH, KEGG or MetaCyc, so a group may be only a fragment of its pathway.

1. (2S,3R)-3-Hydroxybutane-1,2,3-tricarboxylate pyruvate-lyase (rxn00289), EC 4.1.3.30
   Methylisocitrate → Pyruvate + Succinate  (cytosol)

2. 3-Oxopropanoate:NADP+ oxidoreductase (decarboxylating, (rxn00532), EC 1.2.1.18
   NADP + CoA + 3-Oxopropanoate → NADPH + H+ + Malonyl-CoA  (cytosol)

3. Propinol adenylate:CoA ligase (AMP-forming) (rxn00675), EC 6.2.1.1, 6.2.1.17
   CoA + Propionyladenylate → AMP + Propionyl-CoA  (cytosol)

4. Acetyl-CoA:propanoate CoA-transferase (rxn01056), EC 2.8.3.1
   Propionate + Lactoyl-CoA ⇌ Propionyl-CoA + L-Lactate  (cytosol)

5. 2-Hydroxybutyrate:NAD+ oxidoreductase (rxn00741), EC 1.1.1.27
   NADH + H+ + 2-Oxobutyrate → NAD + 2-Hydroxybutyrate  (cytosol)

6. ATP:acetate phosphotransferase (rxn00985), EC 2.7.2.1, 2.7.2.15
   ADP + Propionyl phosphate → ATP + H+ + Propionate  (cytosol)

7. Propanoate:CoA ligase (AMP-forming) (rxn00986), EC 6.2.1.1, 6.2.1.17
   PPi + Propionyladenylate → ATP + H+ + Propionate  (cytosol)

8. Propane-1,2-diol:NAD+ oxidoreductase (rxn01615), EC 1.1.1.77
   NADH + H+ + L-Lactaldehyde → NAD + 1,2-Propanediol  (cytosol)

9. Propane-1,2-diol hydro-lyase (rxn01709), EC 4.2.1.28
   1,2-Propanediol → H2O + Propanal  (cytosol)

10. Propane-1,3-diol:NAD+ 1-oxidoreductase (rxn01710), EC 1.1.1.202
   NADH + H+ + Propanal → NAD + Optal  (cytosol)

11. Lactoyl-CoA hydro-lyase (rxn02123), EC 4.2.1.54
   Lactoyl-CoA ⇌ H2O + Acrylyl-CoA  (cytosol)

12. 3-Oxopropanoate:NAD+ oxidoreductase (decarboxylating, (rxn02424), EC 1.2.1.18
   NAD + CoA + 3-Oxo-2-methylpropanoate → NADH + H+ + L-methylmalonyl-CoA  (cytosol)

13. Acetyl-CoA:formate C-acetyltransferase (rxn04794), EC 2.3.1.54
   CoA + 2-Oxobutyrate → Formate + Propionyl-CoA  (cytosol)